# Arginine biosynthesis - Natronorubrum daqingense
KEGG pathway hda00220
Organism: Natronorubrum daqingense (Prokaryotes > Archaea > Methanobacteriota > Natronorubrum)
Genes are placed on KEGG's reference pathway by orthology. The organism may not use every step.
Class: Metabolism > Amino acid metabolism

## Ornithine biosynthesis, mediated by LysW, glutamate => ornithine (module M00763, complete in this genome)
1. L-Glutamate => LysW-L-glutamate. L-Glutamate + alpha-Aminoadipate carrier protein LysW + ATP <=> LysW-L-glutamate + ADP + Orthophosphate (R10929, EC 6.3.2.60). Catalysed by glutamate---[amino group carrier protein] ligase: BB347_12550.
2. LysW-L-glutamate => LysW-L-glutamyl 5-phosphate. LysW-L-glutamate + ATP <=> LysW-L-glutamyl 5-phosphate + ADP (R10930, EC 2.7.2.19). Catalysed by [amino group carrier protein]-L-2-aminoadipate/L-glutamate 6-kinase: BB347_12540.
3. LysW-L-glutamyl 5-phosphate => LysW-L-glutamate 5-semialdehyde. LysW-L-glutamyl 5-phosphate + NADPH + H+ <=> LysW-L-glutamate 5-semialdehyde + NADP+ + Orthophosphate (R10931, EC 1.2.1.106). Catalysed by [amino group carrier protein]-6-phospho-L-2-aminoadipate/5-phospho-L-glutamate reductase: BB347_12545.
4. LysW-L-glutamate 5-semialdehyde => LysW-L-ornithine. LysW-L-glutamate 5-semialdehyde + L-Glutamate <=> LysW-L-ornithine + 2-Oxoglutarate (R10932, EC 2.6.1.-). Catalysed by [amino-group carrier protein]-gamma-(L-lysyl/L-ornithyl)-L-glutamate aminotransferase: BB347_12535.
5. LysW-L-ornithine => L-Ornithine. LysW-L-ornithine + H2O <=> L-Ornithine + alpha-Aminoadipate carrier protein LysW (R10933, EC 3.5.1.132). Catalysed by [amino group carrier protein]-lysine/ornithine hydrolase: BB347_12530.

## Arginine biosynthesis, ornithine => arginine (module M00844, complete in this genome)
1. Carbamoyl phosphate + L-Ornithine => L-Citrulline. Carbamoyl phosphate + L-Ornithine <=> Orthophosphate + L-Citrulline (R01398, EC 2.1.3.3). Catalysed by ornithine carbamoyltransferase: BB347_12525.
2. L-Citrulline + L-Aspartate => N-(L-Arginino)succinate. ATP + L-Citrulline + L-Aspartate <=> AMP + Diphosphate + N-(L-Arginino)succinate (R01954, EC 6.3.4.5). Catalysed by argininosuccinate synthase: BB347_12565.
3. N-(L-Arginino)succinate => L-Arginine + Fumarate. N-(L-Arginino)succinate <=> Fumarate + L-Arginine (R01086, EC 4.3.2.1). Catalysed by argininosuccinate lyase: BB347_12560.

## Ornithine-ammonia cycle (module M00978, partly present)
1. Ammonia => L-Glutamine. ATP + L-Glutamate + Ammonia <=> ADP + Orthophosphate + L-Glutamine (R00253, EC 6.3.1.2). Catalysed by glutamine synthetase: BB347_10035, BB347_16575.
2. L-Glutamine => Carbamoyl phosphate. 2 ATP + L-Glutamine + HCO3- + H2O <=> 2 ADP + Orthophosphate + L-Glutamate + Carbamoyl phosphate (R00575, EC 6.3.5.5). Catalysed by carbamoyl-phosphate synthase large subunit: BB347_00190; carbamoyl-phosphate synthase small subunit: BB347_00920.
3. Carbamoyl phosphate => L-Citrulline. Reaction R01398 (BB347_12525), as in step 1 of module M00844.
4. L-Citrulline => N-(L-Arginino)succinate. Reaction R01954 (BB347_12565), as in step 2 of module M00844.
5. N-(L-Arginino)succinate => L-Arginine. Reaction R01086 (BB347_12560), as in step 3 of module M00844.
6. L-Arginine => CO2 + Ammonia. Reaction R13308. No gene is listed for this step.

## Further reactions
* N-Acetyl-L-citrulline => L-Citrulline. N-Acetyl-L-citrulline + H2O <=> Acetate + L-Citrulline (R09107, EC 3.5.1.16). Catalysed by acetylornithine deacetylase: BB347_15590.
* N-Acetylornithine => L-Ornithine. N-Acetylornithine + H2O <=> Acetate + L-Ornithine (R00669, EC 3.5.1.16). Catalysed by acetylornithine deacetylase: BB347_15590.
* L-Arginine => L-Ornithine + Urea. L-Arginine + H2O <=> L-Ornithine + Urea (R00551, EC 3.5.3.1). Catalysed by arginase: BB347_06745.
* L-Glutamate <=> Ammonia. L-Glutamate + NAD+ + H2O <=> 2-Oxoglutarate + Ammonia + NADH + H+ (R00243, EC 1.4.1.3). Catalysed by glutamate dehydrogenase (NAD(P)+): BB347_02660, BB347_08895, BB347_09665.
* L-Glutamate <=> Ammonia. L-Glutamate + NADP+ + H2O <=> 2-Oxoglutarate + Ammonia + NADPH + H+ (R00248, EC 1.4.1.3). Catalysed by glutamate dehydrogenase (NAD(P)+): BB347_02660, BB347_08895, BB347_09665.
* L-Glutamine => Ammonia. L-Glutamine + H2O <=> L-Glutamate + Ammonia (R00256, EC 3.5.1.2, 6.3.5.5). Catalysed by carbamoyl-phosphate synthase large subunit: BB347_00190; carbamoyl-phosphate synthase small subunit: BB347_00920; phosphoribosylformylglycinamidine synthase subunit PurQ / glutaminase: BB347_00485.
* Urea-1-carboxylate => CO2. Urea-1-carboxylate + H2O <=> 2 CO2 + 2 Ammonia (R00005, EC 3.5.1.54). Catalysed by allophanate hydrolase: BB347_18260.
* 2-Oxoglutarate => L-Glutamate. L-Aspartate + 2-Oxoglutarate <=> Oxaloacetate + L-Glutamate (R00355, EC 2.6.1.1). Catalysed by aspartate aminotransferase: BB347_02980, BB347_05985.

## Other genes on the map
* BB347_12555: lysine biosynthesis protein LysW [K05826]

## Modules complete in this genome
* Ornithine biosynthesis, mediated by LysW, glutamate => ornithine (M00763)
* Arginine biosynthesis, ornithine => arginine (M00844)
